signalling > calcium;signalling > in sugar and nutrient physiology;protein > postranslational modification
Chlamydomonas reinhardtii, MapMan bin assignment (MapMan 3, JGI v5.5)

Parent bin: signalling > calcium;signalling > in sugar and nutrient physiology;protein
Child terms with annotated genes: signalling > calcium;signalling > in sugar and nutrient physiology;protein > postranslational modification > kinase;protein (4)

signalling > calcium;signalling > in sugar and nutrient physiology;protein > postranslational modification > kinase;protein (4):
- CHLRE_01g036250v5 (uncharacterized protein)
- CHLRE_03g190050v5 (uncharacterized protein)
- CHLRE_13g592000v5 (uncharacterized protein)
- CHLRE_01g034900v5 (uncharacterized protein)
